One subsystem of Path2Models BMID000000142047, a genome-scale metabolic model of Candida albicans (strain SC5314 / ATCC MYA-2876): 18 reactions and 29 genes.
The model assigns no subsystems; reactions are grouped by the KEGG pathway of their KEGG reaction, so a group may be only a fragment of its pathway. Arrows are two-way because the pipeline did not curate directions.

1. succinyl-CoA:glycine C-succinyltransferase (decarboxylating), EC 2.3.1.37
   H(+) + glycine + succinyl-CoA(5-) ⇌ CoA + CO(2) + 5-aminolevulinate  (intracellular)
   Genes: CaO19_10132 or CaO19_2601

2. 5-aminolevulinate hydro-lyase (adding 5-aminolevulinate and cyclizing; porphobilinogen-forming), EC 4.2.1.24
   H(+) + 2 H2O + porphobilinogen(1-) ⇌ 2 5-aminolevulinate  (intracellular)
   Genes: CaO19_8517 or CaO19_898

3. Coproporphyrinogen:oxygen oxidoreductase(decarboxylating), EC 1.3.3.3
   2 H(+) + dioxygen + coproporphyrinogen III(4-) ⇌ 2 CO(2) + 2 H2O + protoporphyrinogen(2-)  (intracellular)
   Genes: CaO19_10321 or CaO19_2803

4. Uroporphyrinogen-III carboxy-lyase, EC 4.1.1.37
   4 H(+) + uroporphyrinogen III(8-) ⇌ 4 CO(2) + coproporphyrinogen III(4-)  (intracellular)
   Genes: CaO19_12829 or CaO19_5369

5. Uroporphyrinogen I carboxy-lyase, EC 4.1.1.37
   4 H(+) + uroporphyrinogen I ⇌ 4 CO(2) + coproporphyrinogen I  (intracellular)
   Genes: CaO19_12829 or CaO19_5369

6. coproporphyrinogen-III:S-adenosyl-L-methionine oxidoreductase(decarboxylating), EC 1.3.99.22
   2 CO(2) + 2 5'-deoxyadenosine + protoporphyrinogen(2-) + 2 L-methionine zwitterion ⇌ 2 S-adenosyl-L-methionine + coproporphyrinogen III(4-)  (intracellular)
   Genes: CaO19_10321 or CaO19_2803

7. S-adenosyl-L-methionine:uroporphyrin-III C-methyltransferase, EC 2.1.1.107
   H(+) + 2 S-adenosyl-L-homocysteine + dihydrosirohydrochlorin ⇌ 2 S-adenosyl-L-methionine + uroporphyrinogen III(8-)  (intracellular)
   Genes: CaO19_13233 or CaO19_5811

8. Hydroxymethylbilane hydro-lyase(cyclizing), EC 4.2.1.75
   H2O + uroporphyrinogen III(8-) ⇌ preuroporphyrinogen(8-)  (intracellular)
   Genes: CaO19_1744 or CaO19_9311

9. porphobilinogen:(4-[2-carboxyethyl]-3-[carboxymethyl]pyrrol-2-yl)methyltransferase (hydrolysing), EC 2.5.1.61, 4.2.1.24, 4.3.1.8
   H2O + 4 porphobilinogen(1-) ⇌ 4 NH4(+) + preuroporphyrinogen(8-)  (intracellular)
   Genes: CaO19_1742 or CaO19_9309

10. protoporphyrinogen-IX:oxygen oxidoreductase, EC 1.3.3.4
   3 hydrogen peroxide + Protoporphyrin ⇌ protoporphyrinogen(2-) + 3 dioxygen  (intracellular)
   Genes: CaO19_4747

11. protoporphyrinogen IX:menaquinone oxidoreductase, EC 1.3.5.3
   Protoporphyrin + 3 Menaquinol ⇌ protoporphyrinogen(2-) + 3 Menaquinone  (intracellular)
   Genes: CaO19_4747

12. Cytochrome c apocytochrome-c-lyase, EC 4.4.1.17
   holocytochrome c ⇌ heme b + Apocytochrome c  (intracellular)
   Genes: CaO19_12047 or CaO19_1957 or CaO19_4578

13. protoheme IX farnesyltransferase, EC 2.5.1.-
   H2O + heme b + Farnesyl diphosphate ⇌ diphosphate(3-) + ferroheme o  (intracellular)
   Genes: CaO19_10676 or CaO19_3167

14. R07412
   ferroheme o ⇌ heme a  (intracellular)
   Genes: CaO19_11140 or CaO19_3656

15. L-glutamate:tRNA(Glu) ligase (AMP-forming), EC 6.1.1.17, 6.1.1.24
   ATP + L-glutamate + tRNA(Glu) ⇌ diphosphate(3-) + AMP + L-glutamyl-tRNA(Glu)  (intracellular)
   Genes: CaO19_2415 or CaO19_7057 or CaO19_9953

16. protoheme ferro-lyase (protoporphyrin-forming), EC 4.99.1.1
   2 H(+) + heme b ⇌ Fe(2+) + Protoporphyrin  (intracellular)
   Genes: CaO19_1880 or CaO19_9436

17. S-Adenosyl-L-methionine:uroporphyrin-III C-methyltransferase, EC 4.99.1.4
   H(+) + 2 H(+) + siroheme ⇌ Fe(2+) + sirohydrochlorin  (intracellular)
   Genes: CaO19_14072 or CaO19_6780

18. S-Adenosyl-L-methionine:uroporphyrin-III C-methyltransferase, EC 1.3.1.76, 2.1.1.107
   H(+) + NADH(2-) + sirohydrochlorin ⇌ NAD(+) + dihydrosirohydrochlorin  (intracellular)
   Genes: CaO19_14072 or CaO19_6780

Genes: CaO19_10132, CaO19_2601, CaO19_10321, CaO19_2803, CaO19_12047, CaO19_1957, CaO19_4578, CaO19_10676, CaO19_3167, CaO19_1880, CaO19_9436, CaO19_4747, CaO19_12829, CaO19_5369, CaO19_1744, CaO19_9311, CaO19_13233, CaO19_5811, CaO19_1742, CaO19_9309, CaO19_8517, CaO19_898, CaO19_2415, CaO19_7057, CaO19_9953, CaO19_14072, CaO19_6780, CaO19_11140, CaO19_3656

Subsystem: Porphyrin and chlorophyll metabolism